Organism: Tarenaya hassleriana
Source: MapMan bin assignment (PLAZA 5.0)

SNAP25-group component (3):
THA.LOC104801817, THA.LOC104805187, THA.LOC104818335

MapMan bin: Vesicle trafficking > post-Golgi trafficking > target membrane fusion > membrane fusion complexes > Qbc-type SNARE components
Identifier: 22.3.5.1.3
Parent bin: Vesicle trafficking > post-Golgi trafficking > target membrane fusion > membrane fusion complexes
Child terms with annotated genes: Vesicle trafficking > post-Golgi trafficking > target membrane fusion > membrane fusion complexes > Qbc-type SNARE components > SNAP25-group component (3)
